# Chloroalkane and chloroalkene degradation - Natrinema halophilum
KEGG pathway haly00625
Organism: Natrinema halophilum (Prokaryotes > Archaea > Methanobacteriota > Natrinema)
Projected from a reference pathway through KEGG orthologs, so not all of it need apply to this organism.
Class: Metabolism > Xenobiotics biodegradation and metabolism

[Reactions]
Formaldehyde => Formate. Formaldehyde + NAD+ + H2O <=> Formate + NADH + H+ (R00604, EC 1.2.1.46). Catalysed by glutathione-independent formaldehyde dehydrogenase: HYG82_06215.
1,2-Dichloroethane => 2-Chloroethanol. 1,2-Dichloroethane + H2O <=> 2-Chloroethanol + Hydrochloric acid (R05284, EC 3.8.1.5). Catalysed by haloalkane dehalogenase: HYG82_03430.
2-Chloroethanol => Chloroacetaldehyde. 2-Chloroethanol + 2 Ferricytochrome c <=> Chloroacetaldehyde + 2 Ferrocytochrome c + 2 H+ (R05285, EC 1.1.2.8). Catalysed by alcohol dehydrogenase (cytochrome c): HYG82_03535.
Chloroacetaldehyde => Chloroacetic acid. Chloroacetaldehyde + NAD+ + H2O <=> Chloroacetic acid + NADH + H+ (R05286, EC 1.2.1.3). Catalysed by aldehyde dehydrogenase (NAD+): HYG82_00685, HYG82_03270, HYG82_06650, HYG82_15425, HYG82_21540.
Chloroacetic acid => Glycolate. Chloroacetic acid + H2O <=> Glycolate + Hydrochloric acid (R05287, EC 3.8.1.2). Catalysed by 2-haloacid dehalogenase: HYG82_07910.
trans-1,3-Dichloropropene => trans-3-Chloro-2-propene-1-ol. trans-1,3-Dichloropropene + H2O <=> trans-3-Chloro-2-propene-1-ol + Hydrochloric acid (R05367, EC 3.8.1.5). Catalysed by haloalkane dehalogenase: HYG82_03430.
trans-3-Chloro-2-propene-1-ol => trans-3-Chloroallyl aldehyde. trans-3-Chloro-2-propene-1-ol + NAD+ <=> trans-3-Chloroallyl aldehyde + NADH + H+ (R05233, EC 1.1.1.1). Catalysed by alcohol dehydrogenase, propanol-preferring: HYG82_04120, HYG82_12745.
trans-3-Chloroallyl aldehyde => trans-3-Chloroacrylic acid. trans-3-Chloroallyl aldehyde + H2O <=> trans-3-Chloroacrylic acid + 2 H+ (R05237, EC 1.2.1.3). Catalysed by aldehyde dehydrogenase (NAD+): HYG82_00685, HYG82_03270, HYG82_06650, HYG82_15425, HYG82_21540.
cis-1,3-Dichloropropene => cis-3-Chloro-2-propene-1-ol. cis-1,3-Dichloropropene + H2O <=> cis-3-Chloro-2-propene-1-ol + Hydrochloric acid (R05368, EC 3.8.1.5). Catalysed by haloalkane dehalogenase: HYG82_03430.
cis-3-Chloro-2-propene-1-ol => cis-3-Chloroallyl aldehyde. cis-3-Chloro-2-propene-1-ol + NAD+ <=> cis-3-Chloroallyl aldehyde + NADH + H+ (R05234, EC 1.1.1.1). Catalysed by alcohol dehydrogenase, propanol-preferring: HYG82_04120, HYG82_12745.
cis-3-Chloroallyl aldehyde => cis-3-Chloroacrylic acid. cis-3-Chloroallyl aldehyde + H2O <=> cis-3-Chloroacrylic acid + 2 H+ (R05238, EC 1.2.1.3). Catalysed by aldehyde dehydrogenase (NAD+): HYG82_00685, HYG82_03270, HYG82_06650, HYG82_15425, HYG82_21540.
